Cysteine biosynthesis in Corynebacterium diphtheriae NCTC11397

Genome GCF_001457455.1 (Actinomycetota); 3 of 8 orthologous groups present.

- CysI, Sulfite reductase beta subunit (hemoprotein) (COG0155; EC 1.8.1.2): AT687_RS05955 (WP_014319068.1, 394 aa)
- CysE, Serine acetyltransferase (COG1045; EC 2.3.1.30): AT687_RS09125 (WP_010935408.1, 188 aa), AT687_RS09745 (WP_014319353.1, 1280 aa)
- CysK, Cysteine synthase (COG0031; EC 2.5.1.47): AT687_RS09120 (WP_014319283.1, 311 aa)
Not found in this genome: CysN (COG2895), MET3 (COG2046), CysC (COG0529), CysH (COG0175), CysJ (COG0369)
